L-threonine biosynthesis in Thermoleophilum album

Class: Amino-acid biosynthesis. Proteins placed by automatic annotation (unreviewed entries).

Sub-pathway: L-threonine from L-aspartate
Step 1 of 5: aspartate kinase (EC 2.7.2.4). Genes: SAMN02745716_0411 (A0A1H6FK06)
  L-aspartate + ATP = 4-phospho-L-aspartate + ADP [RHEA:23776]
Step 2 of 5: aspartate-semialdehyde dehydrogenase (EC 1.2.1.11). Genes: asd (SAMN02745716_0410, A0A1H6FI79)
  L-aspartate 4-semialdehyde + phosphate + NADP(+) = 4-phospho-L-aspartate + NADPH + H(+) [RHEA:24284]
Step 3 of 5: homoserine dehydrogenase (EC 1.1.1.3). Genes: SAMN02745716_1127 (A0A1H6FNQ8)
  L-homoserine + NAD(+) = L-aspartate 4-semialdehyde + NADH + H(+) [RHEA:15757]
  L-homoserine + NADP(+) = L-aspartate 4-semialdehyde + NADPH + H(+) [RHEA:15761]
Step 4 of 5: homoserine kinase (EC 2.7.1.39). Genes: thrB (SAMN02745716_1129, A0A1H6FNU5)
  L-homoserine + ATP = O-phospho-L-homoserine + ADP + H(+) [RHEA:13985]
Step 5 of 5: threonine synthase (EC 4.2.3.1). Genes: SAMN02745716_1128 (A0A1H6FQC6)
  O-phospho-L-homoserine + H2O = L-threonine + phosphate [RHEA:10840]
